Sulfur metabolism - Perca flavescens (yellow perch)
KEGG pathway pflv00920
Organism: Perca flavescens (yellow perch) (Eukaryotes > Animals > Fishes > other Teleostei)
The steps and any description are KEGG's general ones. This genome's genes are matched to them by orthology.
Class: Metabolism > Energy metabolism

Sulfur is an essential element for life and the metabolism of organic sulfur compounds plays an important role in the global sulfur cycle. Sulfur occurs in various oxidation states ranging from +6 in sulfate to -2 in sulfide (H2S). Sulfate reduction can occur in both an energy consuming assimilatory pathway and an energy producing dissimilatory pathway. The assimilatory pathway, which is found in a wide range of organisms, produces reduced sulfur compounds for the biosynthesis of S-containing amino acids and does not lead to direct excretion of sulfide. In the dissimilatory pathway, which is restricted to obligatory anaerobic bacterial and archaeal lineages, sulfate (or sulfur) is the terminal electron acceptor of the respiratory chain producing large quantities of inorganic sulfide. Both pathways start from the activation of sulfate by reaction with ATP to form adenylyl sulfate (APS). In the assimilatory pathway APS is converted to 3'-phosphoadenylyl sulfate (PAPS) and then reduced to sulfite, and sulfite is further reduced to sulfide by the assimilatory sulfite reductase. In the dissimilatory pathway APS is directly reduced to sulfite, and sulfite is further reduced to sulfide by the dissimilatory sulfite reductase. The capacity for oxidation of sulfur is quite widespread among bacteria and archaea, comprising phototrophs and chemolithoautotrophs. The SOX (sulfur-oxidation) system is a well-known sulfur oxidation pathway and is found in both photosynthetic and non-photosynthetic sulfur-oxidizing bacteria. Green sulfur bacteria and purple sulfur bacteria carry out anoxygenic photosynthesis with reduced sulfur compounds such as sulfide and elemental sulfur, as well as thiosulfate (in some species with the SOX system), as the electron donor for photoautotrophic growth. In some chemolithoautotrophic sulfur oxidizers (such as Thiobacillus denitrificans), it has been suggested that dissimilatory sulfur reduction enzymes operate in the reverse direction, forming a sulfur oxidation pathway from sulfite to APS and then to sulfate.

## Reactions
- Sulfate <=> Adenylyl sulfate. ATP + Sulfate <=> Diphosphate + Adenylyl sulfate (R00529, EC 2.7.7.4). Catalysed by 3'-phosphoadenosine 5'-phosphosulfate synthase: papss1 (114571531), 114572443.
- Adenylyl sulfate => 3'-Phosphoadenylyl sulfate. ATP + Adenylyl sulfate <=> ADP + 3'-Phosphoadenylyl sulfate (R00509, EC 2.7.1.25). Catalysed by 3'-phosphoadenosine 5'-phosphosulfate synthase: papss1, 114572443.
- 3'-Phosphoadenylyl sulfate => Adenylyl sulfate. 3'-Phosphoadenylyl sulfate + H2O <=> Adenylyl sulfate + Orthophosphate (R00508, EC 3.1.3.7). Catalysed by 3'(2'), 5'-bisphosphate nucleotidase: bpnt1 (114573025); Golgi-resident PAP phosphatase: bpnt2 (114565646).
- Sulfite => Sulfate. Sulfite + Oxygen + H2O <=> Sulfate + Hydrogen peroxide (R00533, EC 1.8.3.1). Catalysed by sulfite oxidase: suox (114554779).
- Hydrogen sulfide => S-Sulfanylglutathione. Hydrogen sulfide + Glutathione + Quinone <=> S-Sulfanylglutathione + Hydroquinone (R11929, EC 1.8.5.8). Catalysed by eukaryotic sulfide quinone oxidoreductase: sqor (114559539).
- S-Sulfanylglutathione => Sulfite. S-Sulfanylglutathione + Oxygen + H2O <=> Glutathione + Sulfite (R08678, EC 1.13.11.18). Catalysed by sulfur dioxygenase: ethe1 (114557396).
- Methanethiol => Hydrogen sulfide. Methanethiol + Oxygen + H2O <=> Hydrogen sulfide + Formaldehyde + Hydrogen peroxide (R01851, EC 1.8.3.4). Catalysed by methanethiol oxidase: selenbp1 (114557934).
- Thiosulfate => Sulfite. Thiosulfate + Cyanide ion <=> Sulfite + Thiocyanate (R01931, EC 2.8.1.1). Catalysed by thiosulfate/3-mercaptopyruvate sulfurtransferase: mpst (114545357), mpst (114569816).
